[NiFe] hydrogenase maturation in Hoyosella subflava DQS3-9A1

Class: Protein modification. Proteins placed by automatic annotation (unreviewed entries).

Member. Genes: AS9A_1981 (F6ENF9)
  C-terminal L-cysteinyl-[HypE protein] + carbamoyl phosphate + ATP + H2O = C-terminal S-carboxamide-L-cysteinyl-[HypE protein] + AMP + phosphate + diphosphate + H(+) [RHEA:55636]
